A KEGG organism pathway
Organism: Lichenicola cladoniae (Prokaryotes > Bacteria > Alphaproteobacteria > Lichenicola)
Projected from a reference pathway through KEGG orthologs, so not all of it need apply to this organism.

[Reaction sequence 1 (genes listed for only part of it)]
1. Hydroxyproline <=> cis-4-Hydroxy-D-proline (R03296, EC 5.1.1.8). Catalysed by 4-hydroxyproline epimerase: HN018_00945.
2. cis-4-Hydroxy-D-proline => 1-Pyrroline-4-hydroxy-2-carboxylate. Reaction R11428. No gene is listed for this step.
3. 1-Pyrroline-4-hydroxy-2-carboxylate => 2,5-Dioxopentanoate. 1-Pyrroline-4-hydroxy-2-carboxylate + H2O <=> 2,5-Dioxopentanoate + Ammonia (R02280, EC 3.5.4.22). Catalysed by 1-pyrroline-4-hydroxy-2-carboxylate deaminase: HN018_00950.
4. 2,5-Dioxopentanoate => 2-Oxoglutarate. 2,5-Dioxopentanoate + NADP+ + H2O <=> 2-Oxoglutarate + NADPH + H+ (R00264, EC 1.2.1.26). Catalysed by 2,5-dioxopentanoate dehydrogenase: HN018_07670.

[Further reactions]
* L-Arginine <=> D-Arginine (R00567, EC 5.1.1.10). Catalysed by amino-acid racemase: HN018_11360.
* L-Alanine <=> D-Alanine (R00401, EC 5.1.1.1). Catalysed by alanine racemase: alr (HN018_02075).
* D-Alanine => D-Alanyl-D-alanine. ATP + 2 D-Alanine <=> ADP + Orthophosphate + D-Alanyl-D-alanine (R01150, EC 6.3.2.4). Catalysed by D-alanine-D-alanine ligase: HN018_14080.
* L-Aspartate <=> D-Aspartate (R00491, EC 5.1.1.13). Catalysed by aspartate racemase: HN018_03455.
* L-Glutamine <=> D-Glutamine (R00579, EC 5.1.1.10). Catalysed by amino-acid racemase: HN018_11360.
* D-Glutamine => D-Glutamate. D-Glutamine + H2O <=> D-Glutamate + Ammonia (R01579, EC 3.5.1.2). Catalysed by phosphoribosylformylglycinamidine synthase subunit PurQ / glutaminase: purQ (HN018_04705).
* D-Glutamate => UDP-N-acetylmuramoyl-L-alanyl-D-glutamate. ATP + UDP-N-acetylmuramoyl-L-alanine + D-Glutamate <=> ADP + Orthophosphate + UDP-N-acetylmuramoyl-L-alanyl-D-glutamate (R02783, EC 6.3.2.9). Catalysed by UDP-N-acetylmuramoylalanine--D-glutamate ligase: HN018_14055.
* D-Glutamate => N-Acetyl-D-glutamate. D-Glutamate + Acetyl-CoA <=> N-Acetyl-D-glutamate + CoA (R13096, EC 2.3.1.-). Catalysed by D-glutamate N-acetyltransferase: HN018_13310.
* N-Acetyl-D-glutamate <=> N-Acetyl-L-glutamate (R13097, EC 5.1.1.25). Catalysed by L-Ala-D/L-Glu epimerase / N-acetyl-D-glutamate racemase: HN018_13335.
* L-Glutamate <=> D-Glutamate (R00260, EC 5.1.1.3). Catalysed by glutamate racemase: murI (HN018_12930).
* L-Serine <=> D-Serine (R00589, EC 5.1.1.10). Catalysed by amino-acid racemase: HN018_11360.
* L-Ornithine <=> D-Ornithine (R00672, EC 5.1.1.10). Catalysed by amino-acid racemase: HN018_11360.
* D-Phenylalanine => Phenylpyruvate. D-Phenylalanine + H2O + Quinone <=> Phenylpyruvate + Ammonia + Hydroquinone (R01374, EC 1.4.5.1). Catalysed by D-amino-acid dehydrogenase: HN018_02065.
* L-Cysteine <=> D-Cysteine (R00903, EC 5.1.1.10). Catalysed by amino-acid racemase: HN018_11360.
* LL-2,6-Diaminoheptanedioate <=> meso-2,6-Diaminoheptanedioate (R02735, EC 5.1.1.7). Catalysed by diaminopimelate epimerase: HN018_15160.
* meso-2,6-Diaminoheptanedioate => L-Lysine. meso-2,6-Diaminoheptanedioate <=> L-Lysine + CO2 (R00451, EC 4.1.1.20). Catalysed by diaminopimelate decarboxylase: lysA (HN018_14245).
* L-Lysine <=> D-Lysine (R00460, EC 5.1.1.10). Catalysed by amino-acid racemase: HN018_11360.

[Compounds on the reference map, across all species]
Pyruvate; L-Glutamate; 2-Oxoglutarate; Oxaloacetate; Glycine; L-Alanine; L-Lysine; L-Aspartate; L-Arginine; L-Glutamine; L-Serine; L-Methionine; L-Ornithine; L-Phenylalanine; Acetaldehyde; L-Cysteine; D-Alanine; Putrescine; L-Histidine; L-Proline; Phenylpyruvate; L-Threonine; D-Glutamate; D-Aspartate; 5-Aminopentanoate; 2,5-Dioxopentanoate; D-Ornithine; N-Acetyl-L-glutamate; LL-2,6-Diaminoheptanedioate; meso-2,6-Diaminoheptanedioate; UDP-N-acetylmuramoyl-L-alanyl-D-glutamate; D-Lysine; D-Serine; D-Proline; D-Arginine; D-Cysteine; D-Glutamine; D-Threonine; D-Methionine; D-Alanyl-D-alanine; 5-Amino-2-oxopentanoic acid; Hydroxyproline; 4-Methylthio-2-oxobutanoic acid; Bacitracin; Cadaverine; D-Lombricine; 5-Oxo-D-proline; D-Phenylalanine; N-Phospho-D-lombricine; 6-Amino-2-oxohexanoate; 2-Amino-4-oxopentanoic acid; cis-4-Hydroxy-D-proline; 1-Pyrroline-2-carboxylate; 5-Guanidino-2-oxopentanoate; 5-D-Glutamyl-D-glutamyl-peptide; (2R,4S)-2,4-Diaminopentanoate; O-D-Alanyl-poly(ribitol phosphate); 1-Pyrroline-4-hydroxy-2-carboxylate; D-Alanyl-alanyl-poly(glycerolphosphate); (2R,5S)-2,5-Diaminohexanoate; N-Acetyl-D-phenylalanine; 2-Amino-5-oxohexanoate; Linatine; 2-Oxo-4-hydroxy-5-aminovalerate; Pyrrole-2-carboxylate; D-Histidine; Staphylopine; (2S)-2-Amino-4-{[(1R)-1-carboxy-2-(1H-imidazol-4-yl)ethyl]amino}butanoate; N-Acetyl-D-glutamate

The pathway described above: D-Amino acid metabolism - Lichenicola cladoniae
KEGG pathway lck00470
Class: Metabolism > Metabolism of other amino acids

[Related pathways]
* Glycolysis / Gluconeogenesis; Citrate cycle (TCA cycle); Alanine, aspartate and glutamate metabolism; Glycine, serine and threonine metabolism; Cysteine and methionine metabolism; Lysine biosynthesis; Lysine degradation; Arginine and proline metabolism; Histidine metabolism; Phenylalanine metabolism; Peptidoglycan biosynthesis; Pyruvate metabolism
